Organism: Secundilactobacillus pentosiphilus. Proteins placed by automatic annotation (unreviewed entries).

Sub-pathway: AMP from IMP
Step 1 of 2: adenylosuccinate synthase (EC 6.3.4.4). Genes: purA (IWT140_01929, A0A1Z5IS98)
  IMP + L-aspartate + GTP = N(6)-(1,2-dicarboxyethyl)-AMP + GDP + phosphate + 2 H(+) [RHEA:15753]
Step 2 of 2: adenylosuccinate lyase (EC 4.3.2.2). Genes: purB (IWT140_01928, A0A1Z5IRC9)
  (2S)-2-[5-amino-1-(5-phospho-beta-D-ribosyl)imidazole-4-carboxamido]succinate = 5-amino-1-(5-phospho-beta-D-ribosyl)imidazole-4-carboxamide + fumarate [RHEA:23920]
  N(6)-(1,2-dicarboxyethyl)-AMP = fumarate + AMP [RHEA:16853]

Pathway: AMP biosynthesis via de novo pathway (purine metabolism) in Secundilactobacillus pentosiphilus.
